Glycolysis in Chitinophaga oryziterrae

Class: Carbohydrate degradation. Proteins placed by automatic annotation (unreviewed entries).

Sub-pathway: D-glyceraldehyde 3-phosphate and glycerone phosphate from D-glucose
Step 2 of 4: glucose-6-phosphate isomerase (EC 5.3.1.9). Genes: pgi (GO495_25205, A0A6N8JI20)
  alpha-D-glucose 6-phosphate = beta-D-fructose 6-phosphate [RHEA:11816]
Step 3 of 4: 6-phosphofructokinase (EC 2.7.1.11). Genes: pfkA (GO495_11885, A0A6N8JAE3)
  beta-D-fructose 6-phosphate + ATP = beta-D-fructose 1,6-bisphosphate + ADP + H(+) [RHEA:16109]
Step 4 of 4: fructose-bisphosphate aldolase (EC 4.1.2.13). Genes: GO495_04580 (A0A6N8J5H6), fbaA (GO495_21280, A0A6N8JDX0)
  beta-D-fructose 1,6-bisphosphate = D-glyceraldehyde 3-phosphate + dihydroxyacetone phosphate [RHEA:14729]

Sub-pathway: D-glyceraldehyde 3-phosphate from glycerone phosphate
Step 1 of 1: triose-phosphate isomerase (EC 5.3.1.1). Genes: tpiA (GO495_05255, A0A6N8J5M5)
  D-glyceraldehyde 3-phosphate = dihydroxyacetone phosphate [RHEA:18585]

Sub-pathway: pyruvate from D-glyceraldehyde 3-phosphate
Step 2 of 5: phosphoglycerate kinase (EC 2.7.2.3). Genes: pgk (GO495_23075, A0A6N8JG76)
  (2R)-3-phosphoglycerate + ATP = (2R)-3-phospho-glyceroyl phosphate + ADP [RHEA:14801]
Step 3 of 5: phosphoglycerate mutase (2,3-diphosphoglycerate-dependent) (EC 5.4.2.11); phosphoglycerate mutase (2,3-diphosphoglycerate-independent) (EC 5.4.2.12). Genes: gpmI (GO495_18905, A0A6N8JBS5), gpmA (GO495_22400, A0A6N8JGB5)
  (2R)-2-phosphoglycerate = (2R)-3-phosphoglycerate [RHEA:15901]
Step 4 of 5: phosphopyruvate hydratase (EC 4.2.1.11). Genes: eno (GO495_24215, A0A6N8JEP3)
  (2R)-2-phosphoglycerate = phosphoenolpyruvate + H2O [RHEA:10164]
Step 5 of 5: pyruvate kinase (EC 2.7.1.40). Genes: pyk (GO495_11880, A0A6N8J7N2)
  pyruvate + ATP = phosphoenolpyruvate + ADP + H(+) [RHEA:18157]
